AMP biosynthesis via salvage pathway in Micromonospora haikouensis

Class: Purine metabolism. Proteins placed by automatic annotation (unreviewed entries).

Sub-pathway: AMP from ADP
Step 1 of 1: adenylate kinase (EC 2.7.4.3). Genes: adk (TK50_18950, A0A0D0VQE8)
  AMP + ATP = 2 ADP [RHEA:12973]

Sub-pathway: AMP from adenine
Step 1 of 1: adenine phosphoribosyltransferase (EC 2.4.2.7). Genes: apt (TK50_25915, A0A0D0WUY1)
  AMP + diphosphate = 5-phospho-alpha-D-ribose 1-diphosphate + adenine [RHEA:16609]
